MapMan bin: DNA > unspecified;DNA > synthesis/chromatin structure
Species: Chlamydomonas reinhardtii
Database: MapMan bin assignment (MapMan 3, JGI v5.5)
Parent bin: DNA > unspecified;DNA

Genes assigned to this bin (8):
CHLRE_03g145767v5, CHLRE_03g171650v5, CHLRE_03g178950v5, CHLRE_04g219750v5, CHLRE_07g322300v5, CHLRE_10g442700v5, CHLRE_12g490150v5, CHLRE_16g673393v5
